Organism: Rattus norvegicus (translated from human by orthology)

Regulation collected from pathway and interaction resources:
Jun (Transcription factor Jun) induces transcription of [this gene product] [NTNU.Curated; PMID 19762916, 23223231]
Foxp3 regulates transcription of [this gene product] [HTRIdb; PMID 20554955]
Sp1 (Transcription factor Sp1) induces transcription of [this gene product] [ExTRI, GEREDB, NTNU.Curated; PMID 19762916]
Sp3 represses transcription of [this gene product] [ExTRI, NTNU.Curated; PMID 23223231]

Target: Xylt1
Identifier: A0A0G2K6K1